Gluconeogenesis in Sphingobium cloacae

Class: Carbohydrate biosynthesis. Proteins placed by automatic annotation (unreviewed entries).

Member: pyruvate, water dikinase (EC 2.7.9.2). Genes: SCLO_1003770 (A0A1E1EYT3)
  pyruvate + ATP + H2O = phosphoenolpyruvate + AMP + phosphate + 2 H(+) [RHEA:11364]
Member: glucose-6-phosphate isomerase (EC 5.3.1.9). Genes: pgi (SCLO_1009240, A0A1E1F0D8)
  alpha-D-glucose 6-phosphate = beta-D-fructose 6-phosphate [RHEA:11816]
Member: triose-phosphate isomerase (EC 5.3.1.1). Genes: tpiA (SCLO_1028320, A0A1E1F5V5)
  D-glyceraldehyde 3-phosphate = dihydroxyacetone phosphate [RHEA:18585]
Member: phosphoenolpyruvate carboxykinase (ATP) (EC 4.1.1.49). Genes: pckA (SCLO_1004080, A0A1E1EYV4), pckA (SCLO_1028450, A0A1E1F5U2)
  oxaloacetate + ATP = phosphoenolpyruvate + ADP + CO2 [RHEA:18617]
